Organism: Zea mays
Source: MapMan bin assignment (PLAZA 5.0)

Genes assigned to this bin (18):
- LOC103635048 (phosphatidylinositol 4-phosphate 5-kinase 6)
- Zm00001eb187530
- Zm00001eb063060
- LOC103635065 (phosphatidylinositol 4-phosphate 5-kinase 4)
- LOC100381628 (uncharacterized LOC100381628)
- LOC100281652 (uncharacterized LOC100281652)
- LOC100383415 (Phosphatidylinositol 4-phosphate 5-kinase 2)
- LOC103643864 (phosphatidylinositol 4-phosphate 5-kinase 1)
- Zm00001eb126050
- Zm00001eb334880
- LOC100304265 (uncharacterized LOC100304265)
- Zm00001eb141630
- LOC100216938 (uncharacterized LOC100216938)
- LOC100384635 (uncharacterized LOC100384635)
- LOC103626132 (phosphatidylinositol 4-phosphate 5-kinase 9)
- LOC103643872 (phosphatidylinositol 4-phosphate 5-kinase 2)
- LOC103647104 (phosphatidylinositol 4-phosphate 5-kinase 6)
- LOC103643394 (phosphatidylinositol 4-phosphate 5-kinase 9)

MapMan bin: Multi-process regulation > phosphatidylinositol and inositol phosphate system > biosynthesis > phosphatidylinositol kinase activities > phosphatidylinositol 4-phosphate 5-kinase (PIP5K)
Identifier: 27.5.1.4.3
Parent bin: Multi-process regulation > phosphatidylinositol and inositol phosphate system > biosynthesis > phosphatidylinositol kinase activities
